Ubiquinone and other terpenoid-quinone biosynthesis - Bacteroides fragilis YCH46
KEGG pathway bfr00130
Organism: Bacteroides fragilis YCH46 (Prokaryotes > Bacteria > Bacteroidota > Bacteroides)
Genes are placed on KEGG's reference pathway by orthology. The organism may not use every step.
Class: Metabolism > Metabolism of cofactors and vitamins

[Menaquinone biosynthesis, chorismate (+ polyprenyl-PP) => menaquinol (module M00116, partly present)]
1. Chorismate <=> Isochorismate (R01717, EC 5.4.4.2). Catalysed by isochorismate synthase: BF1315.
2. Isochorismate => 2-Succinyl-5-enolpyruvyl-6-hydroxy-3-cyclohexene-1-carboxylate. Isochorismate + 2-Oxoglutarate <=> 2-Succinyl-5-enolpyruvyl-6-hydroxy-3-cyclohexene-1-carboxylate + CO2 (R08165, EC 2.2.1.9). Catalysed by 2-succinyl-5-enolpyruvyl-6-hydroxy-3-cyclohexene-1-carboxylate synthase: BF1316.
3. 2-Succinyl-5-enolpyruvyl-6-hydroxy-3-cyclohexene-1-carboxylate => (1R,6R)-6-Hydroxy-2-succinylcyclohexa-2,4-diene-1-carboxylate. Reaction R08166. No gene is listed for this step.
4. (1R,6R)-6-Hydroxy-2-succinylcyclohexa-2,4-diene-1-carboxylate => 2-Succinylbenzoate. 2-Succinylbenzoate + H2O <=> (1R,6R)-6-Hydroxy-2-succinylcyclohexa-2,4-diene-1-carboxylate (R04031, EC 4.2.1.113). Catalysed by o-succinylbenzoate synthase: BF1319.
5. 2-Succinylbenzoate => 2-Succinylbenzoyl-CoA. ATP + 2-Succinylbenzoate + CoA <=> AMP + Diphosphate + 2-Succinylbenzoyl-CoA (R04030, EC 6.2.1.26). Catalysed by o-succinylbenzoate---CoA ligase: BF1321.
6. 2-Succinylbenzoyl-CoA <=> 1,4-Dihydroxy-2-naphthoyl-CoA. 2-Succinylbenzoyl-CoA <=> 1,4-Dihydroxy-2-naphthoyl-CoA + H2O (R07263, EC 4.1.3.36). Catalysed by naphthoate synthase: BF1318.
7. 1,4-Dihydroxy-2-naphthoyl-CoA => 1,4-Dihydroxy-2-naphthoate. Reaction R07262. No gene is listed for this step.
8. 1,4-Dihydroxy-2-naphthoate + all-trans-Polyprenyl diphosphate => Demethylmenaquinol. all-trans-Polyprenyl diphosphate + 1,4-Dihydroxy-2-naphthoate <=> Demethylmenaquinol + Diphosphate + CO2 (R10757, EC 2.5.1.74). Catalysed by 1,4-dihydroxy-2-naphthoate polyprenyltransferase: BF3710.
9. Demethylmenaquinol => Menaquinol. Demethylmenaquinol + S-Adenosyl-L-methionine <=> Menaquinol + S-Adenosyl-L-homocysteine (R09736, EC 2.1.1.163). Catalysed by demethylmenaquinone methyltransferase / 2-methoxy-6-polyprenyl-1,4-benzoquinol methylase: BF0917.

[Further reactions]
2-Methoxy-6-all-trans-polyprenyl-1,4-benzoquinol => 5-Methoxy-2-methyl-3-(all-trans-polyprenyl)benzene-1,4-diol. S-Adenosyl-L-methionine + 2-Methoxy-6-all-trans-polyprenyl-1,4-benzoquinol <=> S-Adenosyl-L-homocysteine + 5-Methoxy-2-methyl-3-(all-trans-polyprenyl)benzene-1,4-diol (R09737, EC 2.1.1.201). Catalysed by demethylmenaquinone methyltransferase / 2-methoxy-6-polyprenyl-1,4-benzoquinol methylase: BF0917.
2-Polyprenyl-6-methoxy-1,4-benzoquinone + S-Adenosyl-L-methionine <=> 2-Polyprenyl-3-methyl-6-methoxy-1,4-benzoquinone + S-Adenosyl-L-homocysteine (R08774). Catalysed by demethylmenaquinone methyltransferase / 2-methoxy-6-polyprenyl-1,4-benzoquinol methylase: BF0917.
